glycine betaine degradation I in Hypericibacter adhaerens
Subsystem of Hypericibacter-adhaerens (paromita98/RECONSTRUCTION-OF-GENOME-SCALE-METABOLIC-MODEL), a genome-scale metabolic model of Hypericibacter adhaerens. It holds 8 reactions and 10 genes.

reaction | equation | compartment | EC | gene rule | PMID
Trimethylaminoacetate:L-homosysteine S-methyltransferase | Homocysteine + BET => L-Methionine + Dimethylglycine | cytosol | 2.1.1.5 | NZ_CP042582_1_1840577_1839651 | -
N,N-Dimethylglycine:oxygen oxidoreductase (demethylating) | H2O + O2 + Dimethylglycine => H2O2 + Formaldehyde + Sarcosine | cytosol | 1.5.3.10 | NZ_CP042582_1_101350_98792 or NZ_CP042582_1_1795564_1798008 or NZ_CP042582_1_1857611_1860028 or NZ_CP042582_1_3769528_3771972 or NZ_CP042582_1_4111565_4113991 or NZ_CP042582_1_4672571_4674940 or NZ_CP042582_1_5796193_5793776 | -
Sarcosine:oxygen oxidoreductase (demethylating) | H2O + O2 + Sarcosine => H2O2 + Glycine + Formaldehyde | cytosol | 1.5.3.1 | - | -
5,10-Methylenetetrahydrofolate:glycine hydroxymethyltransferase | H2O + Glycine + 5-10-Methylenetetrahydrofolate <=> L-Serine + Tetrahydrofolate | cytosol | 2.1.2.1 | NZ_CP042582_1_3033557_3032289 | -
L-serine ammonia-lyase | L-Serine => Pyruvate + NH3 | cytosol | 4.3.1.17, 4.2.1.13 | NZ_CP042582_1_2004512_2003568 | -
L-Serine hydro-lyase (deaminating) | L-Serine <=> H2O + Dehydroalanine | cytosol | 4.3.1.17, 4.2.1.13 | NZ_CP042582_1_2004512_2003568 | -
2-Aminoacrylate aminohydrolase | H2O + Dehydroalanine => Pyruvate + NH3 | cytosol | 4.3.1.17, 4.2.1.13 | NZ_CP042582_1_2004512_2003568 | -
5,10-methylenetetrahydromethanopterin:glycine hydroxymethyltransferase | L-Serine + H4MPT => H2O + Glycine + 5,10-Methylenetetrahydromethanopterin | cytosol | 2.1.2.1 | NZ_CP042582_1_3033557_3032289 | - Closed in the default model.

Genes: NZ_CP042582_1_2004512_2003568, NZ_CP042582_1_3033557_3032289, NZ_CP042582_1_101350_98792, NZ_CP042582_1_1795564_1798008, NZ_CP042582_1_1857611_1860028, NZ_CP042582_1_3769528_3771972, NZ_CP042582_1_4111565_4113991, NZ_CP042582_1_4672571_4674940, NZ_CP042582_1_5796193_5793776, NZ_CP042582_1_1840577_1839651